Lipoprotein biosynthesis (diacylglyceryl transfer) in Oceanivirga miroungae

Class: Protein modification. Proteins placed by automatic annotation (unreviewed entries).

Member: phosphatidylglycerol--prolipoprotein diacylglyceryl transferase (EC 2.5.1.145). Genes: lgt (OMES3154_00567, A0A6I8MDN7)
  L-cysteinyl-[prolipoprotein] + a 1,2-diacyl-sn-glycero-3-phospho-(1'-sn-glycerol) = an S-1,2-diacyl-sn-glyceryl-L-cysteinyl-[prolipoprotein] + sn-glycerol 1-phosphate + H(+) [RHEA:56712]
